# Protein digestion and absorption - Bos indicus (zebu cattle)
KEGG pathway biu04974
Organism: Bos indicus (zebu cattle) (Eukaryotes > Animals > Mammals > Artiodactyla)
Derived from the reference map by orthology, which does not show that the pathway is active here.
Class: Organismal Systems > Digestive system

Interactions and regulation (reference wiring, genes placed by orthology):
Key: -> activation, -| inhibition, => induced expression, =| repressed expression, --- binding, -+- dissociation, ..> indirect effect, -/- lost interaction, ... state change.
Hydrochloric acid -> 109554089 [PGA] group (109554089 [PGA], 109554090 [PGA], 109554092 [PGA], 109554096 [PGA], 109554099 [PGA], 109554102 [PGA], 109554104 [PGA], 109554105 [PGA], 109554115 [PGA], 109554169 [PGA], 109554170 [PGA], 109554172 [PGA], 109554174 [PGA], 109554175 [PGA], 109554176 [PGA], 109554177 [PGA], 109554178 [PGA], 109554179 [PGA], 109554180 [PGA], 109554182 [PGA], 109554195 [PGA], 109554207 [PGA], 109554277 [PGA], 109554281 [PGA], 109554652 [PGA], 109554655 [PGA], 109554669 [PGA], 109554679 [PGA], 109554709 [PGA], 109554710 [PGA], 109554722 [PGA])

Genes:
DPP4 (109575250): dipeptidyl peptidase 4 [K01278; EC 3.4.14.5]
PRCP (109554554): lysosomal Pro-X carboxypeptidase [K01285; EC 3.4.16.2]
CPB1 (109564536): carboxypeptidase B [K01291; EC 3.4.17.2]
CPB2 (109566696): carboxypeptidase B2 isoform X1 [K01300; EC 3.4.17.20]
109571602: LOW QUALITY PROTEIN: chymotrypsinogen B-like [K01310; EC 3.4.21.1]
109572005: chymotrypsinogen B isoform X1 [K01310; EC 3.4.21.1]
109572232: chymotrypsinogen A [K01310; EC 3.4.21.1]
109557708: cationic trypsin-like [K01312; EC 3.4.21.4]
109557710: cationic trypsin [K01312; EC 3.4.21.4]
PRSS2 (109557837): anionic trypsin-like [K01312; EC 3.4.21.4]
109576143: proproteinase E [K01345; EC 3.4.21.70]
109570435: chymotrypsin-like elastase family member 2A [K01346; EC 3.4.21.71]
MME (109559100): neprilysin [K01389; EC 3.4.24.11]
MEP1A (109576819): LOW QUALITY PROTEIN: meprin A subunit alpha [K01395; EC 3.4.24.18]
FXYD2 (109569778): sodium/potassium-transporting ATPase subunit gamma isoform X1 [K01538]
ATP1A1 (109555876): sodium/potassium-transporting ATPase subunit alpha-1 [K01539; EC 7.2.2.13]
ATP1A3 (109571737): LOW QUALITY PROTEIN: sodium/potassium-transporting ATPase subunit alpha-3 [K01539; EC 7.2.2.13]
ATP1A4 (109578704): sodium/potassium-transporting ATPase subunit alpha-4 [K01539; EC 7.2.2.13]
109578722: sodium/potassium-transporting ATPase subunit alpha-2 [K01539; EC 7.2.2.13]
ATP1B4 (109555144): protein ATP1B4 isoform X1 [K01540]
ATP1B3 (109559642): sodium/potassium-transporting ATPase subunit beta-3 [K01540]
ATP1B1 (109570324): sodium/potassium-transporting ATPase subunit beta-1 [K01540]
ATP1B2 (109574423): sodium/potassium-transporting ATPase subunit beta-2 [K01540]
KCNE3 (109569942): potassium voltage-gated channel subfamily E member 3 [K04897]
KCNK5 (109577346): potassium channel subfamily K member 5 isoform X1 [K04916]
KCNQ1 (109554156): potassium voltage-gated channel subfamily KQT member 1 [K04926]
KCNN4 (109573042): intermediate conductance calcium-activated potassium channel protein 4 [K04945]
KCNJ13 (109556539): inward rectifier potassium channel 13 isoform X1 [K05006]
SLC6A19 (109574754): sodium-dependent neutral amino acid transporter B(0)AT1 [K05334]
SLC1A1 (109562910): excitatory amino acid transporter 3 [K05612]
SLC1A5 (109572815): neutral amino acid transporter B(0) [K05616]
SLC8A3 (109565298): sodium/calcium exchanger 3 isoform X1 [K05849]
SLC8A1 (109566012): sodium/calcium exchanger 1 isoform X1 [K05849]
SLC8A2 (109572570): sodium/calcium exchanger 2 [K05849]
109554089: pregnancy-associated glycoprotein 2-like [K06002; EC 3.4.23.1]
109554090: LOW QUALITY PROTEIN: pregnancy-associated glycoprotein 1-like [K06002; EC 3.4.23.1]
109554092: pregnancy-associated glycoprotein 1-like [K06002; EC 3.4.23.1]
109554096: LOW QUALITY PROTEIN: pregnancy-associated glycoprotein 1-like [K06002; EC 3.4.23.1]
109554099: pregnancy-associated glycoprotein 1-like [K06002; EC 3.4.23.1]
109554102: pregnancy-associated glycoprotein 2-like [K06002; EC 3.4.23.1]
109554104: LOW QUALITY PROTEIN: pregnancy-associated glycoprotein-like [K06002; EC 3.4.23.1]
109554105: pepsin F-like [K06002; EC 3.4.23.1]
109554115: pregnancy-associated glycoprotein 1-like [K06002; EC 3.4.23.1]
109554169: pregnancy-associated glycoprotein 1 [K06002; EC 3.4.23.1]
109554170: LOW QUALITY PROTEIN: pregnancy-associated glycoprotein 1-like [K06002; EC 3.4.23.1]
109554172: pregnancy-associated glycoprotein 1-like [K06002; EC 3.4.23.1]
109554174: pregnancy-associated glycoprotein 1-like isoform X1 [K06002; EC 3.4.23.1]
109554175: pregnancy-associated glycoprotein 1-like [K06002; EC 3.4.23.1]
109554176: pregnancy-associated glycoprotein 1-like [K06002; EC 3.4.23.1]
109554177: pregnancy-associated glycoprotein 1-like [K06002; EC 3.4.23.1]
109554178: pregnancy-associated glycoprotein 1-like [K06002; EC 3.4.23.1]
109554179: pregnancy-associated glycoprotein 1-like [K06002; EC 3.4.23.1]
109554180: LOW QUALITY PROTEIN: pregnancy-associated glycoprotein 1-like [K06002; EC 3.4.23.1]
109554182: LOW QUALITY PROTEIN: pregnancy-associated glycoprotein 1-like [K06002; EC 3.4.23.1]
109554195: pregnancy-associated glycoprotein 2-like [K06002; EC 3.4.23.1]
109554207: LOW QUALITY PROTEIN: pregnancy-associated glycoprotein 2-like [K06002; EC 3.4.23.1]
109554277: pepsin A [K06002; EC 3.4.23.1]
109554281: pregnancy-associated glycoprotein 2-like [K06002; EC 3.4.23.1]
109554652: pregnancy-associated glycoprotein 1-like [K06002; EC 3.4.23.1]
109554655: pregnancy-associated glycoprotein 1-like [K06002; EC 3.4.23.1]
109554669: LOW QUALITY PROTEIN: pregnancy-associated glycoprotein 2-like [K06002; EC 3.4.23.1]
109554679: pregnancy-associated glycoprotein 1-like [K06002; EC 3.4.23.1]
109554709: pregnancy-associated glycoprotein 1-like [K06002; EC 3.4.23.1]
109554710: pregnancy-associated glycoprotein 2-like [K06002; EC 3.4.23.1]
109554722: pregnancy-associated glycoprotein 2-like [K06002; EC 3.4.23.1]
COL1A2 (109558214): collagen alpha-2(I) chain [K06236]
COL1A1 (109573749): collagen alpha-1(I) chain [K06236]
COL4A6 (109555197): collagen alpha-6(IV) chain [K06237]
COL4A5 (109555345): collagen alpha-5(IV) chain isoform X1 [K06237]
COL4A1 (109566959): collagen alpha-1(IV) chain [K06237]
COL4A2 (109567101): collagen alpha-2(IV) chain [K06237]
COL4A3 (109571374): collagen alpha-3(IV) chain [K06237]
COL4A4 (109575895): collagen alpha-4(IV) chain [K06237]
COL6A3 (109556565): collagen alpha-3(VI) chain [K06238]
COL6A1 (109561193): collagen alpha-1(VI) chain [K06238]
COL6A2 (109561279): LOW QUALITY PROTEIN: collagen alpha-2(VI) chain [K06238]
COL6A5 (109561676): LOW QUALITY PROTEIN: collagen alpha-5(VI) chain [K06238]
109563454: collagen alpha-6(VI) chain-like [K06238]
109563465: collagen alpha-4(VI) chain-like [K06238]
SLC3A2 (109554449): 4F2 cell-surface antigen heavy chain [K06519]
COL18A1 (109561243): collagen alpha-1(XVIII) chain [K06823]
COL9A2 (109556449): collagen alpha-2(IX) chain [K08131]
COL9A1 (109563451): collagen alpha-1(IX) chain [K08131]
COL9A3 (109567262): collagen alpha-3(IX) chain [K08131]
COL12A1 (109563466): collagen type XII alpha [K08132]
COL14A1 (109568531): collagen type XIV alpha [K08133]
COL15A1 (109563077): collagen type XV alpha [K08135]
SLC16A10 (109563820): monocarboxylate transporter 10 [K08187]
MEP1B (109577975): meprin A subunit beta isoform X1 [K08606; EC 3.4.24.63]
CPA1 (109557630): carboxypeptidase A1 [K08779; EC 3.4.17.1]
CPA3 (109559413): mast cell carboxypeptidase A [K08780; EC 3.4.17.1]
ACE2 (109555348): angiotensin-converting enzyme 2 isoform X1 [K09708; EC 3.4.17.23]
SLC9A3 (109575090): sodium/hydrogen exchanger 3 [K12040]
SLC7A8 (109564804): solute carrier family 7 (L-type amino acid transporter), member 8 [K13781]
SLC7A7 (109564821): solute carrier family 7 (L-type amino acid transporter), member 7 [K13867]
SLC7A9 (109573013): solute carrier family 7 (L-type amino acid transporter), member 9/15 [K13868]
SLC15A1 (109566926): solute carrier family 15 (oligopeptide transporter), member 1 [K14206]
SLC38A2 (109559188): sodium-coupled neutral amino acid transporter 2 isoform X1 [K14207]
XPNPEP2 (109555450): xaa-Pro aminopeptidase 2 [K14208; EC 3.4.11.9]
SLC36A3 (109562219): solute carrier family 36 (proton-coupled amino acid transporter) [K14209]
SLC36A2 (109562221): solute carrier family 36 (proton-coupled amino acid transporter) [K14209]
SLC36A1 (109562223): solute carrier family 36 (proton-coupled amino acid transporter) [K14209]
SLC3A1 (109566035): neutral and basic amino acid transport protein rBAT [K14210]
ELN (109578531): elastin [K14211]
COL13A1 (109553917): collagen type XIII alpha [K16617]
COL7A1 (109576401): collagen type VII alpha [K16628]
COL21A1 (109577332): collagen type XXI alpha [K16629]
COL22A1 (109568652): collagen type XXII alpha [K16630]
COL10A1 (109563801): collagen type X alpha [K19479]
COL2A1 (109559169): collagen alpha-1(II) chain [K19719]
COL3A1 (109565673): collagen alpha-1(III) chain [K19720]
COL11A1 (109556003): collagen type V/XI/XXIV/XXVII, alpha [K19721]
COL24A1 (109556822): collagen type V/XI/XXIV/XXVII, alpha [K19721]
COL5A3 (109561572): collagen type V/XI/XXIV/XXVII, alpha [K19721]
COL27A1 (109563381): collagen type V/XI/XXIV/XXVII, alpha [K19721]
COL5A1 (109566612): collagen type V/XI/XXIV/XXVII, alpha [K19721]
COL5A2 (109574954): collagen type V/XI/XXIV/XXVII, alpha [K19721]
COL11A2 (109576547): collagen type V/XI/XXIV/XXVII, alpha [K19721]
COL8A2 (109556507): collagen type VIII alpha [K23455]
COL8A1 (109565136): collagen type VIII alpha [K23455]
COL28A1 (109558239): collagen type XXVIII alpha [K23619]
COL16A1 (109572509): collagen type XVI alpha [K24339]
COL23A1 (109561924): collagen type XXIII alpha [K24355]
COL20A1 (109567255): collagen type XX alpha [K24357]
COL26A1 (109578856): collagen alpha-1(XXVI) chain isoform X1 [K24358]
